A KEGG organism pathway
Organism: Hymenobacter weizhouensis (Prokaryotes > Bacteria > Bacteroidota > Hymenobacter)
Projected from a reference pathway through KEGG orthologs, so not all of it need apply to this organism.
Only part of this genome's gene assignments is listed here.

Reactions
L-Aspartate => 4-Phospho-L-aspartate. ATP + L-Aspartate <=> ADP + 4-Phospho-L-aspartate (R00480, EC 2.7.2.4). Catalysed by bifunctional aspartokinase / homoserine dehydrogenase 1: thrA (OIS53_15555).
(2S,4S)-4-Hydroxy-2,3,4,5-tetrahydrodipicolinate => 2,3,4,5-Tetrahydrodipicolinate. 2,3,4,5-Tetrahydrodipicolinate + NAD+ + H2O <=> (2S,4S)-4-Hydroxy-2,3,4,5-tetrahydrodipicolinate + NADH + H+ (R04198, EC 1.17.1.8). Catalysed by 4-hydroxy-tetrahydrodipicolinate reductase: dapB (OIS53_00705).
(2S,4S)-4-Hydroxy-2,3,4,5-tetrahydrodipicolinate => 2,3,4,5-Tetrahydrodipicolinate. 2,3,4,5-Tetrahydrodipicolinate + NADP+ + H2O <=> (2S,4S)-4-Hydroxy-2,3,4,5-tetrahydrodipicolinate + NADPH + H+ (R04199, EC 1.17.1.8). Catalysed by 4-hydroxy-tetrahydrodipicolinate reductase: dapB.

Name of this pathway: Monobactam biosynthesis - Hymenobacter weizhouensis
KEGG pathway hyu00261
Class: Metabolism > Biosynthesis of other secondary metabolites
